(R)-pantothenate biosynthesis in Rhizorhabdus histidinilytica

Class: Cofactor biosynthesis. Proteins placed by automatic annotation (unreviewed entries).

Sub-pathway: (R)-pantoate from 3-methyl-2-oxobutanoate
Step 1 of 2: 3-methyl-2-oxobutanoate hydroxymethyltransferase (EC 2.1.2.11). Genes: panB (SAMN06295920_105122, A0A1T5DEG8)
  (6R)-5,10-methylene-5,6,7,8-tetrahydrofolate + 3-methyl-2-oxobutanoate + H2O = 2-dehydropantoate + (6S)-5,6,7,8-tetrahydrofolate [RHEA:11824]
Step 2 of 2: 2-dehydropantoate 2-reductase (EC 1.1.1.169). Genes: SAMN06295920_105210 (A0A1T5DIS6)
  (R)-pantoate + NADP(+) = 2-dehydropantoate + NADPH + H(+) [RHEA:16233]

Sub-pathway: (R)-pantothenate from (R)-pantoate and beta-alanine
Step 1 of 1: pantoate--beta-alanine ligase (AMP-forming) (EC 6.3.2.1). Genes: panC (SAMN06295920_105299, A0A1T5DM35)
  (R)-pantoate + beta-alanine + ATP = (R)-pantothenate + AMP + diphosphate + H(+) [RHEA:10912]
